Organism: Corynebacterium riegelii. Proteins placed by automatic annotation (unreviewed entries).

Sub-pathway: L-seryl-tRNA(Sec) from L-serine and tRNA(Sec)
Step 1 of 1: serine--tRNA ligase (EC 6.1.1.11). Genes: serS (AK829_10705, A0A0K1RF10)
  tRNA(Ser) + L-serine + ATP = L-seryl-tRNA(Ser) + AMP + diphosphate + H(+) [RHEA:12292]
  tRNA(Sec) + L-serine + ATP = L-seryl-tRNA(Sec) + AMP + diphosphate + H(+) [RHEA:42580]

Sub-pathway: selenocysteinyl-tRNA(Sec) from L-seryl-tRNA(Sec) (bacterial route)
Step 1 of 1: L-seryl-tRNA(Sec) selenium transferase (EC 2.9.1.1). Genes: selA (AK829_05165, A0A0K1RB73)
  L-seryl-tRNA(Sec) + selenophosphate + H(+) = L-selenocysteinyl-tRNA(Sec) + phosphate [RHEA:22728]

Pathway: selenocysteinyl-tRNA(Sec) biosynthesis (aminoacyl-trna biosynthesis) in Corynebacterium riegelii.
